A KEGG organism pathway
Organism: Fusarium keratoplasticum (Eukaryotes > Fungi > Ascomycetes > Sordariomycetes)
Genes are placed on KEGG's reference pathway by orthology. The organism may not use every step.

Reactions:
Succinate + Quinone => Fumarate + Hydroquinone. Quinone + Succinate <=> Hydroquinone + Fumarate (R02164, EC 1.3.5.1). Catalysed by succinate dehydrogenase (ubiquinone) flavoprotein subunit: NCS57_00595800; succinate dehydrogenase (ubiquinone) iron-sulfur subunit: NCS57_01022700; succinate dehydrogenase (ubiquinone) cytochrome b560 subunit: NCS57_00999100, NCS57_01256300; succinate dehydrogenase (ubiquinone) membrane anchor subunit: NCS57_00150100.
Ubiquinone + NADH + H+ => Ubiquinol + NAD+. Ubiquinone + NADH + H+ + 4 H+ <=> Ubiquinol + NAD+ + 4 H+ (R11945, EC 7.1.1.2). Catalysed by NADH dehydrogenase (ubiquinone) Fe-S protein 1: NCS57_00567200; NADH dehydrogenase (ubiquinone) Fe-S protein 2: NCS57_00111800; NADH dehydrogenase (ubiquinone) Fe-S protein 3: NCS57_00302900; NADH dehydrogenase (ubiquinone) Fe-S protein 7: NCS57_00720100, NCS57_00933200; NADH dehydrogenase (ubiquinone) Fe-S protein 8: NCS57_00526100; NADH dehydrogenase (ubiquinone) flavoprotein 1: NCS57_00301300; NADH dehydrogenase (ubiquinone) flavoprotein 2: NCS57_00754900.
Ubiquinone + Succinate <=> Ubiquinol + Fumarate (R13223, EC 1.3.5.1). Catalysed by succinate dehydrogenase (ubiquinone) flavoprotein subunit: NCS57_00595800; succinate dehydrogenase (ubiquinone) iron-sulfur subunit: NCS57_01022700.

Other genes on the map:
NCS57_00853000: NADH dehydrogenase [ubiquinone] iron-sulfur protein 4, mitochondrial [K03937]
NCS57_01245200: hypothetical protein [K03938]
NCS57_00605500: Lactobacillus shifted protein [K03939]
NCS57_00415900: NADH-ubiquinone oxidoreductase 10.5 kDa subunit [K03946]
NCS57_01241900: hypothetical protein [K03949]
NCS57_00608100: hypothetical protein [K03950]
NCS57_00279100: NADH-ubiquinone oxidoreductase [K03952]
NCS57_00546100: NADH-ubiquinone oxidoreductase 40 kDa subunit, mitochondrial [K03953]
NCS57_00525900: Acyl carrier protein [K03955]
NCS57_00524600: NADH dehydrogenase [ubiquinone] 1 alpha subcomplex subunit 13 [K11353]
NCS57_01028100: hypothetical protein [K03959]
NCS57_01070800: NADH dehydrogenase [ubiquinone] 1 beta subcomplex subunit 7 [K03963]
NCS57_00208000: hypothetical protein [K03964]
NCS57_00547900: NADH dehydrogenase [ubiquinone] 1 beta subcomplex subunit 9 [K03965]
NCS57_00624500: Pyr-redox-2 domain-containing protein [K03885; EC 1.6.5.9]
NCS57_00852700: EF-hand domain-containing protein [K03885; EC 1.6.5.9]
NCS57_00876400: Pyr-redox-2 domain-containing protein [K03885; EC 1.6.5.9]
NCS57_00231300: Cytochrome b-c1 complex subunit Rieske, mitochondrial [K00411; EC 7.1.1.8]
NCS57_00093200: hypothetical protein [K00413]
NCS57_00125800: hypothetical protein [K00415]
NCS57_00289100: UCR-hinge domain-containing protein [K00416]
NCS57_00759500: Cytochrome b-c1 complex subunit 7 [K00417]
NCS57_00760700: Cytochrome b-c1 complex subunit 8 [K00418]
NCS57_00064300: Complex III subunit 9 [K00419]
NCS57_01102700: Protoheme IX farnesyltransferase, mitochondrial [K02257; EC 2.5.1.141]
NCS57_01051400: Cytochrome c oxidase polypeptide 5, mitochondrial [K02263]
NCS57_01135200: Cytochrome c oxidase subunit 6, mitochondrial [K02264]
NCS57_00866800: hypothetical protein [K02265]
NCS57_00440400: Cytochrome c oxidase subunit [K02266]
NCS57_00563900: Cytochrome c oxidase subunit [K02267]
NCS57_00715400: Cytochrome c oxidase subunit 9, mitochondrial [K02269]
NCS57_00696300: hypothetical protein [K02258]
NCS57_00398500: hypothetical protein [K02259; EC 1.17.99.9]
NCS57_00093700: hypothetical protein [K02260]
NCS57_00692800: hypothetical protein [K08738]
NCS57_00075000: ATP synthase subunit alpha [K02132]
NCS57_01051100: ATP synthase subunit beta [K02133; EC 7.1.2.2]
NCS57_00601400: ATP synthase subunit gamma [K02136]
NCS57_00638500: ATP synthase subunit delta, mitochondrial [K02134]
NCS57_00119600: hypothetical protein [K02135]
NCS57_00120600: ATP synthase subunit 5, mitochondrial [K02137]
NCS57_00112100: ATP synthase subunit 4 [K02127]
NCS57_00578500: ATP synthase subunit 9, mitochondrial [K02128]
NCS57_00416500: ATP synthase subunit d, mitochondrial [K02138]
NCS57_00105900: ATP synthase subunit e, mitochondrial [K01549]
NCS57_00853100: hypothetical protein [K02139]
NCS57_00141800: hypothetical protein [K02140]
NCS57_00101900: hypothetical protein [K02141]
NCS57_00282500: hypothetical protein [K02142]
NCS57_00229700: hypothetical protein [K02143]
NCS57_01142700: H(+)-transporting two-sector ATPase [K02145; EC 7.1.2.2]
NCS57_00126500: Vacuolar proton pump subunit
NCS57_00050500: V-type proton ATPase subunit

The pathway described above: Oxidative phosphorylation - Fusarium keratoplasticum
KEGG pathway fkr00190
Class: Metabolism > Energy metabolism

Modules complete in this genome:
NADH dehydrogenase (ubiquinone) Fe-S protein/flavoprotein complex, mitochondria (M00143)
Succinate dehydrogenase (ubiquinone) (M00148)
